Organism: Oceanicola granulosus HTCC2516. Proteins placed by automatic annotation (unreviewed entries).

Sub-pathway: XMP from IMP
Step 1 of 1: IMP dehydrogenase (EC 1.1.1.205). Genes: guaB (OG2516_03513, Q2CAI3)
  IMP + NAD(+) + H2O = XMP + NADH + H(+) [RHEA:11708]

Pathway: XMP biosynthesis via de novo pathway (purine metabolism) in Oceanicola granulosus HTCC2516.
